L-valine degradation in Brevundimonas vancanneytii

Class: Amino-acid degradation. Proteins placed by automatic annotation (unreviewed entries).

Member: 3-hydroxyisobutyrate dehydrogenase (EC 1.1.1.31). Genes: Hgd (NCTC9239_01759, A0A4P1K504)
  3-hydroxy-2-methylpropanoate + NAD(+) = 2-methyl-3-oxopropanoate + NADH + H(+) [RHEA:17681]
